MapMan bin: Chromatin organisation > DNA methylation
Species: Pisum sativum
Database: MapMan bin assignment (PLAZA 5.0)
Identifier: 12.5
Parent bin: Chromatin organisation
Child terms with annotated genes: Chromatin organisation > DNA methylation > RNA-directed DNA methylation (RdDM) pathway (52); Chromatin organisation > DNA methylation > RNA-independent DNA methylation (20); Chromatin organisation > DNA methylation > ROS1-mediated DNA demethylation (11); Chromatin organisation > DNA methylation > cytosine methylation reader activities (4)

Chromatin organisation > DNA methylation > RNA-directed DNA methylation (RdDM) pathway (52):
Psat2g185120, Psat7g259560, Psat6g230120, Psat5g123840, Psat4g221120, Psat1g115560, Psat4g169440, Psat3g052560, Psat5g020320, Psat1g215440, Psat7g100920, Psat6g224880, Psat3g002360, Psat4g058520, Psat2g022680, Psat3g174760, Psat1g224240, Psat2g155760, Psat5g048280, Psat5g034960, Psat7g132600, Psat2g065600, Psat4g193880, Psat7g037320, Psat4g096840,
Psat2g030640, Psat4g112920, Psat5g285000, Psat2g147560, Psat2g044040, Psat0s2177g0040, Psat5g053480, Psat1g054560, Psat5g101240, Psat6g097760, Psat4g143760, Psat0s3709g0040, Psat7g126840, Psat4g057120, Psat5g110040, Psat2g040760, Psat1g169880, Psat2g190480, Psat3g192160, Psat5g004280, Psat5g144960, Psat2g012440, Psat4g149760, Psat2g190440, Psat0s3709g0160,
Psat5g076840, Psat4g060200

Chromatin organisation > DNA methylation > RNA-independent DNA methylation (20):
Psat0s1478g0400 Psat0s3269g0120 Psat0s5183g0040 Psat1g114520 Psat2g002120 Psat2g130080 Psat2g160360 Psat4g110040 Psat4g222000 Psat5g172680 Psat5g216120 Psat5g241520 Psat5g300800 Psat6g033680 Psat6g033840 Psat6g121920 Psat6g122120 Psat6g122160 Psat7g017120 Psat7g213760

Chromatin organisation > DNA methylation > ROS1-mediated DNA demethylation (11):
- Psat0s1377g0240
- Psat3g035920
- Psat5g238000
- Psat5g246760
- Psat5g254920
- Psat5g284080
- Psat5g284120
- Psat6g033160
- Psat6g079040
- Psat6g177080
- Psat7g030440

Chromatin organisation > DNA methylation > cytosine methylation reader activities (4):
- Psat4g037360
- Psat1g051160
- Psat7g256600
- Psat6g169800
